Peptidoglycan biosynthesis in Paenibacillus bovis

Class: Cell wall biogenesis. Proteins placed by automatic annotation (unreviewed entries).

Member: D-alanine--D-alanine ligase (EC 6.3.2.4). Genes: ddl (AR543_05500, A0A172ZCY8)
  2 D-alanine + ATP = D-alanyl-D-alanine + ADP + phosphate + H(+) [RHEA:11224]
Member: UDP-N-acetylmuramate dehydrogenase (EC 1.3.1.98). Genes: murB (AR543_13225, A0A172ZGW1)
  UDP-N-acetyl-alpha-D-muramate + NADP(+) = UDP-N-acetyl-3-O-(1-carboxyvinyl)-alpha-D-glucosamine + NADPH + H(+) [RHEA:12248]
Member: glutamate racemase (EC 5.1.1.3). Genes: murI (AR543_17675, A0A172ZK69)
  L-glutamate = D-glutamate [RHEA:12813]
Member: UDP-N-acetylmuramoyl-L-alanine--D-glutamate ligase (EC 6.3.2.9). Genes: murD (AR543_17875, A0A172ZJ82)
  UDP-N-acetyl-alpha-D-muramoyl-L-alanine + D-glutamate + ATP = UDP-N-acetyl-alpha-D-muramoyl-L-alanyl-D-glutamate + ADP + phosphate + H(+) [RHEA:16429]
Member: UDP-N-acetylglucosamine 1-carboxyvinyltransferase (EC 2.5.1.7). Genes: murA (AR543_03360, A0A172ZD31), murA (AR543_22635, A0A172ZLJ1)
  phosphoenolpyruvate + UDP-N-acetyl-alpha-D-glucosamine = UDP-N-acetyl-3-O-(1-carboxyvinyl)-alpha-D-glucosamine + phosphate [RHEA:18681]
Member: UDP-N-acetylmuramate--L-alanine ligase (EC 6.3.2.8). Genes: murC (AR543_19970, A0A172ZKJ7)
  UDP-N-acetyl-alpha-D-muramate + L-alanine + ATP = UDP-N-acetyl-alpha-D-muramoyl-L-alanine + ADP + phosphate + H(+) [RHEA:23372]
Member: UDP-N-acetylmuramoyl-L-alanyl-D-glutamate--2,6-diaminopimelate ligase (EC 6.3.2.13). Genes: murE (AR543_17890, A0A172ZJH2)
  UDP-N-acetyl-alpha-D-muramoyl-L-alanyl-D-glutamate + meso-2,6-diaminopimelate + ATP = UDP-N-acetyl-alpha-D-muramoyl-L-alanyl-gamma-D-glutamyl-meso-2,6-diaminopimelate + ADP + phosphate + H(+) [RHEA:23676]
Member: UDP-N-acetylmuramoyl-tripeptide--D-alanyl-D-alanine ligase (EC 6.3.2.10). Genes: murF (AR543_17885, A0A172ZMV6)
  D-alanyl-D-alanine + UDP-N-acetyl-alpha-D-muramoyl-L-alanyl-gamma-D-glutamyl-meso-2,6-diaminopimelate + ATP = UDP-N-acetyl-alpha-D-muramoyl-L-alanyl-gamma-D-glutamyl-meso-2,6-diaminopimeloyl-D-alanyl-D-alanine + ADP + phosphate + H(+) [RHEA:28374]
Member: phospho-N-acetylmuramoyl-pentapeptide-transferase (EC 2.7.8.13). Genes: mraY (AR543_17880, A0A172ZJU3)
  UDP-N-acetyl-alpha-D-muramoyl-L-alanyl-gamma-D-glutamyl-meso-2,6-diaminopimeloyl-D-alanyl-D-alanine + di-trans,octa-cis-undecaprenyl phosphate = di-trans,octa-cis-undecaprenyl diphospho-N-acetyl-alpha-D-muramoyl-L-alanyl-D-glutamyl-meso-2,6-diaminopimeloyl-D-alanyl-D-alanine + UMP [RHEA:28386]
Member: undecaprenyldiphospho-muramoylpentapeptide beta-N-acetylglucosaminyltransferase (EC 2.4.1.227). Genes: murG (AR543_17870, A0A172ZKM1)
  di-trans,octa-cis-undecaprenyl diphospho-N-acetyl-alpha-D-muramoyl-L-alanyl-D-glutamyl-meso-2,6-diaminopimeloyl-D-alanyl-D-alanine + UDP-N-acetyl-alpha-D-glucosamine = di-trans,octa-cis-undecaprenyl diphospho-[N-acetyl-alpha-D-glucosaminyl-(1->4)]-N-acetyl-alpha-D-muramoyl-L-alanyl-D-glutamyl-meso-2,6-diaminopimeloyl-D-alanyl-D-alanine + UDP + H(+) [RHEA:31227]
Other members. Genes: AR543_10495 (A0A172ZFG6), AR543_03220 (A0A172ZLS6)
